Organism: Oryza glaberrima

Inferred computationally, by protein orthology, from the curated rice pathway; names of forms and residue numbers follow that pathway's proteins.

Steps in order:

Reaction 1: GA12+O2+alpha-ketoglutarate->GA15+CO2+succinate
Inputs: GA12 + O2 + 2OG
Outputs: GA15 + CO2 + SUCCA
Location: cytosol
Where:
  GA12 = gibberellin A12
  2OG = 2-oxoglutarate(2-)
  GA15 = gibberellin A15 (diacid form)
  SUCCA = succinate(2-)
Leads to: step 2

Reaction 2: GA15+alpha-ketoglutarate+O2->GA24+succinate+CO2+H2O
Inputs: GA15 + 2OG + O2
Outputs: GA24 + SUCCA + CO2 + H2O
Location: cytosol
Enzyme or catalyst: gibberellin 20-oxidase, 2-oxoglutarate-dependent dioxygenase activity (EC 1.14.11)
Where:
  GA24 = gibberellin A24
  gibberellin 20-oxidase = any of LOC127778858, LOC127772271
Leads to: step 4, step 3

Reaction 3: GA24+O2+alpha-ketoglutarate->GA9+CO2+succinate
Inputs: GA24 + O2 + 2OG
Outputs: GA9 + CO2 + SUCCA
Location: cytosol
Where:
  GA9 = gibberellin A9

Reaction 4: GA24+O2+alpha-ketoglutarate->GA25+CO2+succinate
Inputs: GA24 + O2 + 2OG
Outputs: GA25 + CO2 + SUCCA
Location: cytosol
Where:
  GA25 = gibberellin A25

Participating genes (2): LOC127772271, LOC127778858

Name of the pathway: Gibberellin biosynthesis I (non C-3, non C-13 hydroxylation)
Plant Reactome R-OGL-1119625; GO: gibberellin biosynthetic process (GO:0009686)

Parent pathway: Hormone signaling, transport, and metabolism